CRISPR-Cas system in Halomarina sp. BCD28

Genome GCF_024227715.1 (Euryarchaeota); 1 of 46 orthologous groups present.

- Cas4, CRISPR/Cas system-associated exonuclease Cas4, RecB family (COG1468): NKG96_RS00125 (WP_254536416.1, 217 aa)
Not found in this genome: Cas3 (COG1203), Csm5 (COG1332), Cmr4 (COG1336), Csm3 (COG1337), Cas2 (COG1343), Cas10 (COG1353), Cmr1 (COG1367), Csm2 (COG1421), Csx1 (COG1517), Cas1 (COG1518), Csm4 (COG1567), Cas6 (COG1583), Cmr6 (COG1604), Cas5 (COG1688), Cmr3 (COG1769), Cas7 (COG1857), Cas3 (COG2254), Cmr5 (COG3337), Csa3 (COG3415), Cas9 (COG3513), Cas7 (COG3649), Csm6 (COG4006), Cas4 (COG4343), Cas6a (COG5551), Cas10d (COG5930), Cas12a (COG5931), Cas3f (COG5932), Cas5f (COG5933), Cas6e (COG5934), Cas6f (COG5935), Cas7f (COG5936), Cas8a4 (COG5937), Cas8b1 (COG5938), Cas8b2 (COG5939), Cas8b3 (COG5940), Cas8c (COG5941), Cas8e (COG5942), Cas8f (COG5943), Cas8g1 (COG5944), Csb1gr7 (COG5945), Csb5gr5 (COG5946), Csc1gr5 (COG5947), Csc2gr7 (COG5948), Cse2gr11 (COG5949), Csx10gr5 (COG5950)
